Protein modification > phosphorylation > AGC protein kinase superfamily > protein kinase (AGC-VI/PKA)
Allium sativum, MapMan bin assignment (PLAZA 5.0)

Identifier: 18.4.6.3
Parent bin: Protein modification > phosphorylation > AGC protein kinase superfamily

Genes assigned to this bin (2):
- Asa6G03016
- Asa7G03086
